Pathway: Folate transport and metabolism - Thrips palmi (melon thrips)
KEGG pathway tpal04981
Organism: Thrips palmi (melon thrips) (Eukaryotes > Animals > Insects > other Insecta)
Genes are placed on KEGG's reference pathway by orthology. The organism may not use every step.
Class: Organismal Systems > Digestive system

## Genes
* Dhfr (117644396): dihydrofolate reductase [K00287; EC 1.5.1.3]
* pug (117640232): C-1-tetrahydrofolate synthase, cytoplasmic [K00288; EC 1.5.1.5, 3.5.4.9, 6.3.4.3]
* 117639286: homocysteine S-methyltransferase-like isoform X1 [K00547; EC 2.1.1.10]
* Shmt (117649964): serine hydroxymethyltransferase, cytosolic [K00600; EC 2.1.2.1]
* 117653984: serine hydroxymethyltransferase, mitochondrial-like [K00600; EC 2.1.2.1]
* 117640835: folylpolyglutamate synthase, mitochondrial-like isoform X1 [K01930; EC 6.3.2.17]
* Mthfs (117647090): 5-formyltetrahydrofolate cyclo-ligase [K01934; EC 6.3.3.2]
* 117641973: multidrug resistance-associated protein 1-like isoform X1 [K05665; EC 7.6.2.3]
* 117642934: multidrug resistance-associated protein 1-like [K05665; EC 7.6.2.3]
* 117652450: multidrug resistance-associated protein 1-like isoform X1 [K05665; EC 7.6.2.3]
* 117653488: multidrug resistance-associated protein 1-like [K05665; EC 7.6.2.3]
* 117642358: multidrug resistance-associated protein 5-like [K05668]
* 117651071: multidrug resistance-associated protein 5-like isoform X1 [K05668]
* 117654099: multidrug resistance-associated protein 5-like [K05668]
* 117640173: multidrug resistance-associated protein 4-like [K05673]
* 117641883: probable multidrug resistance-associated protein lethal(2)03659 [K05673]
* 117642393: probable multidrug resistance-associated protein lethal(2)03659 [K05673]
* 117652839: probable multidrug resistance-associated protein lethal(2)03659 [K05673]
* 117653306: multidrug resistance-associated protein 4-like isoform X1 [K05673]
* E23 (117652442): ABC transporter G family member 21 isoform X1 [K05681]
* 117650944: solute carrier family 22 member 6-like [K08203]
